Flavin biosynthesis

Organism: Leersia perrieri
Source: Plant Reactome R-LPE-1119379; GO: FAD biosynthetic process (GO:0006747)

Inferred computationally, by protein orthology, from the curated rice pathway; names of forms and residue numbers follow that pathway's proteins.

Parent pathway: Cofactor biosyntheses

Steps in order:

Reaction 1: GTP cyclohydrolase II
Equation: 3 H2O + GTP -> 2,5-diamino-6-(ribosylamino)-4-(3H)-pyrimidinone 5'-phosphate + PPi + HCOOH
Compartment: cytosol
Catalyst: GTP cyclohydrolase II, GTP cyclohydrolase II activity (EC 3.5.4.25)
Where:
  2,5-diamino-6-(ribosylamino)-4-(3H)-pyrimidinone 5'-phosphate = 2,5-diamino-4-hydroxy-6-(5-phosphoribosylamino)pyrimidine
  HCOOH = formate
  GTP cyclohydrolase II = any of LPERR02G17360, LPERR05G15170
Next: step 2

Reaction 2: diaminohydroxyphosphoribosylaminopyrimidine deaminase
Equation: 2,5-diamino-6-(ribosylamino)-4-(3H)-pyrimidinone 5'-phosphate + H2O -> 5-amino-6-(5'-phosphoribosylamino)uracil + NH3
Compartment: cytosol
Catalyst: LPERR03G01290, diaminohydroxyphosphoribosylaminopyrimidine deaminase activity (EC 3.5.4.26)
Where:
  5-amino-6-(5'-phosphoribosylamino)uracil = 5-amino-6-(5-phospho-beta-D-ribosylamino)uracil
Next: step 3

Reaction 3: 5-amino-6-(5-phosphoribosylamino)uracil reductase
Equation: 5-amino-6-(5'-phosphoribosylamino)uracil + NADPH + H+ -> 5-amino-6-(5'-phosphoribitylamino)uracil + NADP+
Compartment: cytosol
Catalyst: LPERR03G01290, 5-amino-6-(5-phosphoribosylamino)uracil reductase activity (EC 1.1.1.193)
Where:
  5-amino-6-(5'-phosphoribitylamino)uracil = 5-amino-6-(5-phospho-D-ribitylamino)uracil

Reaction 4: riboflavin synthase
Equation: 6,7-dimethyl-8-(1-D-ribityl)lumazine -> 5-amino-6-ribitylamino-2,4(1H,3H)-pyrimidinedione + RIB
Compartment: cytosol
Catalyst: LPERR04G14020, riboflavin synthase activity (EC 2.5.1.9)
Where:
  5-amino-6-ribitylamino-2,4(1H,3H)-pyrimidinedione = 5-amino-6-(D-ribitylamino)uracil
  RIB = riboflavin(1-)
Next: step 5

Reaction 5: riboflavin kinase
Equation: RIB + ATP -> FMN + ADP
Compartment: cytosol
Catalyst: riboflavin kinase, riboflavin kinase activity (EC 2.7.1.26)
Where:
  riboflavin kinase = any of LPERR10G09120, LPERR03G31890
Next: step 6

Reaction 6: FAD synthetase
Equation: FMN + ATP -> FAD + PPi
Compartment: cytosol
Catalyst: LPERR03G31890, FMN adenylyltransferase activity (EC 2.7.7.2)

Genes (6): LPERR02G17360, LPERR03G01290, LPERR03G31890, LPERR04G14020, LPERR05G15170, LPERR10G09120